EMBL GEMs Lactobacillus paracollinoides TMW 1 1994: Fatty acid activation
Organism: Lactobacillus paracollinoides TMW 1 1994
3 reactions and 1 gene.
The model file names no subsystems; reactions are grouped by the subsystem or pathway that their identifiers have in BiGG, VMH, KEGG or MetaCyc, so a group may be only a fragment of its pathway.

reaction | equation | compartment | EC | gene rule | PMID
Fatty acid  CoA ligase  hexadecanoate | ATP + Coenzyme A + Hexadecanoate (n-C16:0) => AMP + Palmitoyl-CoA (n-C16:0CoA) + Diphosphate | cytosol | 6.2.1.3 | WP_065912392.1 | -
Fatty acid  CoA ligase  hexadecenoate | ATP + Coenzyme A + Hexadecenoate (n-C16:1) => AMP + Hexadecenoyl-CoA (n-C16:1CoA) + Diphosphate | cytosol | - | WP_065912392.1 | -
Fatty acid  CoA ligase  octadecenoate | ATP + Coenzyme A + Octadecenoate (n-C18:1) => AMP + Octadecenoyl-CoA (n-C18:1CoA) + Diphosphate | cytosol | - | WP_065912392.1 | -